UMP biosynthesis via salvage pathway in Limnospira maxima CS-328

Class: Pyrimidine metabolism. Proteins placed by automatic annotation (unreviewed entries).

Sub-pathway: UMP from uracil
Step 1 of 1: uracil phosphoribosyltransferase (EC 2.4.2.9). Genes: AmaxDRAFT_2883 (B5W285)
  UMP + diphosphate = 5-phospho-alpha-D-ribose 1-diphosphate + uracil [RHEA:13017]
